Organism: Acer truncatum
Source: MapMan bin assignment (PLAZA 5.0)

Genes assigned to this bin (3):
- Atru.chr11.2155
- Atru.chr11.2157
- Atru.chr11.2158

MapMan bin: Cell wall organisation > hemicellulose > xyloglucan > modification and degradation > alpha-L-fucosidase (FXG)
Identifier: 21.2.1.2.7
Parent bin: Cell wall organisation > hemicellulose > xyloglucan > modification and degradation
